Pathway: Biosynthesis of various siderophores - Xanthomonas euvesicatoria pv. citrumelo F1
KEGG pathway xax00975
Organism: Xanthomonas euvesicatoria pv. citrumelo F1 (Prokaryotes > Bacteria > other Gammaproteobacteria > Xanthomonas)
Genes are placed on KEGG's reference pathway by orthology. The organism may not use every step.
Class: Metabolism > Biosynthesis of other secondary metabolites

[Genes]
- XACM_3096: Siderophore synthetase [K28704; EC 6.3.2.-]
- XACM_3097: diaminopimelate decarboxylase [K28705; EC 4.1.1.-]
